Carbohydrate-active enzymes of one genome, by CAZy family (locus or protein name [GenBank protein]).
Glycoside Hydrolases (GH) in 57 proteins; GlycosylTransferases (GT) in 47 proteins; Carbohydrate Esterases (CE) in 6 proteins; Carbohydrate-Binding Modules (CBM) in 8 proteins

GH1 (2): C9E67_05090 [QCL46615.1]; C9E67_06440 [QCL51047.1]
GH2 (2): C9E67_03985 [QCL46426.1]; C9E67_24010 (LacZ) [QCL49938.1]
GH3 (2): C9E67_18090 [QCL48901.1]; C9E67_09515 [QCL47417.1]
GH4 (3): C9E67_00320 [QCL45756.1]; C9E67_27885 [QCL50629.1]; C9E67_12610 [QCL47947.1]
GH8 (1): C9E67_01470 [QCL45967.1]
GH13 (5): C9E67_15610 (fragment) [QCL48470.1]; C9E67_27220 (TreC) [QCL50509.1]; C9E67_11400 [QCL47734.1]; C9E67_15605 (fragment) [QCL48469.1]; C9E67_01210 [QCL45921.1]
GH23 (4): C9E67_17020 [QCL48707.1]; C9E67_07285 [QCL47005.1]; C9E67_04720 [QCL46546.1]; C9E67_26180 [QCL50327.1]
GH23+CBM50+CBM50 (1): C9E67_24990 [QCL50110.1]
GH24 (14): C9E67_09790 [QCL47468.1]; C9E67_13635 [QCL48129.1]; C9E67_11005 [QCL47666.1]; C9E67_20160 [QCL49257.1]; C9E67_21630 [QCL49518.1]; C9E67_17835 [QCL48855.1]; C9E67_06130 [QCL46802.1]; C9E67_15200 [QCL48400.1]; C9E67_06870 (fragment) [QCL46935.1]; C9E67_16075 [QCL48551.1]; C9E67_26405 [QCL50367.1]; C9E67_19525 [QCL49143.1]; C9E67_14005 [QCL48187.1]; C9E67_16465 [QCL48616.1]
GH25 (1): C9E67_10090 [QCL47520.1]
GH31 (2): C9E67_00780 [QCL45839.1]; C9E67_29295 [QCL50880.1]
GH32 (1): C9E67_08275 [QCL47185.1]
GH37 (1): C9E67_01540 (TreF) [QCL45978.1]
GH63 (1): C9E67_03965 [QCL46422.1]
GH65 (1): C9E67_15570 [QCL48463.1]
GH73 (1): C9E67_18225 (FlgJ) [QCL48928.1]
GH77 (1): C9E67_02300 [QCL46124.1]
GH102 (1): C9E67_05645 [QCL46713.1]
GH103 (1): C9E67_06515 [QCL46872.1]
GH104 (1): C9E67_17370 [QCL48769.1]
GH127 (1): C9E67_01180 [QCL45915.1]
GH186 (2): C9E67_18390 (MdoG) [QCL51161.1]; C9E67_14855 (MdoD) [QCL48338.1]
GHnc (4): C9E67_00560 (EtgA) [QCL45800.1]; C9E67_05420 [QCL46674.1]; C9E67_01215 [QCL45922.1]; C9E67_18145 [QCL48912.1]
GT1 (1): C9E67_18680 [QCL49002.1]
GT2 (10): C9E67_19220 (PgaC) [QCL49089.1]; C9E67_10400 [QCL47578.1]; C9E67_08820 [QCL47288.1]; C9E67_00980 [QCL45877.1]; C9E67_01460 (BcsA) [QCL45965.1]; C9E67_01920 [QCL46049.1]; C9E67_10305 [QCL47559.1]; C9E67_10410 [QCL47580.1]; C9E67_10325 [QCL47563.1]; C9E67_18385 [QCL48958.1]
GT4 (6): C9E67_10350 (WcaI) [QCL47568.1]; C9E67_10425 [QCL47582.1]; C9E67_00940 [QCL45869.1]; C9E67_00915 [QCL45864.1]; C9E67_10380 (WcaL) [QCL47574.1]; C9E67_30180 [QCL51296.1]
GT5 (1): C9E67_02220 [QCL46108.1]
GT8 (2): C9E67_00935 [QCL45868.1]; C9E67_00925 [QCL45866.1]
GT9 (3): C9E67_00955 [QCL45872.1]; C9E67_00950 [QCL45871.1]; C9E67_00910 [QCL45863.1]
GT19 (1): C9E67_25140 [QCL50132.1]
GT20 (1): C9E67_11720 [QCL47786.1]
GT26 (1): C9E67_29745 [QCL50953.1]
GT28 (1): C9E67_25630 (MurG) [QCL50226.1]
GT30 (1): C9E67_00905 [QCL45862.1]
GT35 (2): C9E67_02225 [QCL46109.1]; C9E67_02295 [QCL46123.1]
GT44 (3): C9E67_30340 (ToxB) [QCL51317.1]; C9E67_04590 [QCL46530.1]; C9E67_04585 (fragment) [QCL46529.1]
GT51 (4): C9E67_03290 [QCL46303.1]; C9E67_02420 [QCL46146.1]; C9E67_07485 [QCL47045.1]; C9E67_25310 (MrcB) [QCL50164.1]
GT56 (1): C9E67_29755 [QCL50955.1]
GT83 (1): C9E67_08805 [QCL47285.1]
GT119 (2): C9E67_22500 [QCL49661.1]; C9E67_25635 [QCL50227.1]
GT120 (1): C9E67_29750 [QCL50954.1]
GT121 (1): C9E67_00945 [QCL45870.1]
GTnc (4): C9E67_10315 (WcaC) [QCL47561.1]; C9E67_22915 (NfrB) [QCL49738.1]; C9E67_21490 (NleB) [QCL49495.1]; C9E67_04605 [QCL46532.1]
CE4+GH153 (1): C9E67_19215 [QCL49088.1]
CE8 (1): C9E67_21750 [QCL49536.1]
CE9 (2): C9E67_03670 (NagA) [QCL46371.1]; C9E67_22300 [QCL49633.1]
CE11 (1): C9E67_25600 (LpxC) [QCL50220.1]
CEnc (1): C9E67_26960 [QCL51242.1]
CBM34+GH13 (1): C9E67_23700 [QCL49882.1]
CBM48+GH13 (2): C9E67_02210 [QCL46106.1]; C9E67_02205 [QCL46105.1]
CBM50 (4): C9E67_11920 [QCL47823.1]; C9E67_06320 [QCL46838.1]; C9E67_05280 [QCL46650.1]; C9E67_06710 [QCL46906.1]

Name of this entry: Escherichia coli 143.